MapMan bin: Vesicle trafficking > endomembrane trafficking > protein recycling > Retromer protein recycling complex
Species: Chondrus crispus
Database: MapMan bin assignment (Mercator4 X4, Ensembl Plants 39)
Identifier: 22.6.5.3
Parent bin: Vesicle trafficking > endomembrane trafficking > protein recycling
Child terms with annotated genes: Vesicle trafficking > endomembrane trafficking > protein recycling > Retromer protein recycling complex > VPS35 component (1); Vesicle trafficking > endomembrane trafficking > protein recycling > Retromer protein recycling complex > VPS29 component (1); Vesicle trafficking > endomembrane trafficking > protein recycling > Retromer protein recycling complex > VPS26 component (1)

Vesicle trafficking > endomembrane trafficking > protein recycling > Retromer protein recycling complex > VPS35 component (1):
CHC_T00000890001

Vesicle trafficking > endomembrane trafficking > protein recycling > Retromer protein recycling complex > VPS29 component (1):
CHC_T00004276001

Vesicle trafficking > endomembrane trafficking > protein recycling > Retromer protein recycling complex > VPS26 component (1):
CHC_T00004360001
